Organism: Marinomonas arctica. Proteins placed by automatic annotation (unreviewed entries).

Sub-pathway: succinate from succinyl-CoA (ligase route)
Step 1 of 1: succinate--CoA ligase (ADP-forming) (EC 6.2.1.5); succinate--CoA ligase (GDP-forming) (EC 6.2.1.4). Genes: sucC (IBG28_07870, A0A7H1JAJ9), sucD (IBG28_07875, A0A7H1JAK0)
  succinate + ATP + CoA = succinyl-CoA + ADP + phosphate [RHEA:17661]
  GTP + succinate + CoA = succinyl-CoA + GDP + phosphate [RHEA:22120]

Sub-pathway: fumarate from succinate (eukaryal route)
Step 1 of 1: succinate dehydrogenase (EC 1.3.5.1). Genes: IBG28_07845 (A0A7H1JAJ4)
  a quinone + succinate = fumarate + a quinol [RHEA:40523]

Sub-pathway: (S)-malate from fumarate
Step 1 of 1: fumarate hydratase (EC 4.2.1.2). Genes: fumC (IBG28_04045, A0A7H1J8L0)
  (S)-malate = fumarate + H2O [RHEA:12460]

Sub-pathway: oxaloacetate from (S)-malate (quinone route)
Step 1 of 1: malate dehydrogenase (quinone) (EC 1.1.5.4). Genes: mqo (IBG28_18005, A0A7H1J4W4)
  (S)-malate + a quinone = a quinol + oxaloacetate [RHEA:46012]

Sub-pathway: isocitrate from oxaloacetate
Step 1 of 2: citrate synthase (unknown stereospecificity) (EC 2.3.3.16); citrate (Si)-synthase (EC 2.3.3.1). Genes: gltA (IBG28_07830, A0A7H1JAJ2)
  oxaloacetate + acetyl-CoA + H2O = citrate + CoA + H(+) [RHEA:16845]
Step 1 of 2: citrate synthase (unknown stereospecificity) (EC 2.3.3.16); citrate (Si)-synthase (EC 2.3.3.1); 2-methylcitrate synthase (EC 2.3.3.5). Genes: prpC (IBG28_03445, A0A7H1J8A3)
  oxaloacetate + acetyl-CoA + H2O = citrate + CoA + H(+) [RHEA:16845]
  propanoyl-CoA + oxaloacetate + H2O = (2S,3S)-2-methylcitrate + CoA + H(+) [RHEA:23780]
Step 2 of 2: aconitate hydratase (EC 4.2.1.3). Genes: acnA (IBG28_11640, A0A7H1J1M7)
  citrate = D-threo-isocitrate [RHEA:10336]

Not placed at a step:
Other members. Genes: sdhD (IBG28_07840, A0A7H1JAJ3)

Pathway: tricarboxylic acid cycle (carbohydrate metabolism) in Marinomonas arctica.
